Organism: Malassezia sympodialis ATCC 42132. Proteins placed by automatic annotation (unreviewed entries).

Sub-pathway: nicotinate D-ribonucleotide from nicotinate
Step 1 of 1: nicotinate phosphoribosyltransferase (EC 6.3.4.21). Genes: MSYG_4119 (A0A1M8ABF7)
  5-phospho-alpha-D-ribose 1-diphosphate + nicotinate + ATP + H2O = nicotinate beta-D-ribonucleotide + ADP + phosphate + diphosphate [RHEA:36163]

Sub-pathway: nicotinate D-ribonucleotide from quinolinate
Step 1 of 1: nicotinate-nucleotide diphosphorylase (carboxylating) (EC 2.4.2.19). Genes: BNA6 (MSYG_3376, A0A1M8A9L1)
  nicotinate beta-D-ribonucleotide + CO2 + diphosphate = quinolinate + 5-phospho-alpha-D-ribose 1-diphosphate + 2 H(+) [RHEA:12733]

Sub-pathway: deamido-NAD(+) from nicotinate D-ribonucleotide
Step 1 of 1: nicotinate-nucleotide adenylyltransferase (EC 2.7.7.18); nicotinamide-nucleotide adenylyltransferase (EC 2.7.7.1). Genes: MSYG_2879 (A0A1M8A7X6)
  nicotinate beta-D-ribonucleotide + ATP + H(+) = deamido-NAD(+) + diphosphate [RHEA:22860]
  beta-nicotinamide D-ribonucleotide + ATP + H(+) = diphosphate + NAD(+) [RHEA:21360]

Sub-pathway: NAD(+) from deamido-NAD(+) (L-Gln route)
Step 1 of 1: NAD(+) synthase (glutamine-hydrolyzing) (EC 6.3.5.1). Genes: MSYG_0300 (A0A1M8A0K6)
  deamido-NAD(+) + L-glutamine + ATP + H2O = L-glutamate + AMP + diphosphate + NAD(+) + H(+) [RHEA:24384]

Pathway: NAD(+) biosynthesis (cofactor biosynthesis) in Malassezia sympodialis ATCC 42132.
